Organism: Cellulomonas flavigena DSM 20109. Proteins placed by automatic annotation (unreviewed entries).

Member: glycerol-3-phosphate dehydrogenase [NAD(P)(+)] (EC 1.1.1.94); glycerol-3-phosphate dehydrogenase (NAD(+)) (EC 1.1.1.8). Genes: gpsA (Cfla_2312, D5UGV4)
  sn-glycerol 3-phosphate + NAD(+) = dihydroxyacetone phosphate + NADH + H(+) [RHEA:11092]
  sn-glycerol 3-phosphate + NADP(+) = dihydroxyacetone phosphate + NADPH + H(+) [RHEA:11096]

Pathway: glycerophospholipid metabolism (membrane lipid metabolism) in Cellulomonas flavigena DSM 20109.
